A KEGG organism pathway
Organism: Marinomonas primoryensis (Prokaryotes > Bacteria > other Gammaproteobacteria > Marinomonas)
Projected from a reference pathway through KEGG orthologs, so not all of it need apply to this organism.

## Reactions
- 2,5-Dichloro-carboxymethylenebut-2-en-4-olide => 2,5-Dichloro-4-oxohex-2-enedioate. 2,5-Dichloro-carboxymethylenebut-2-en-4-olide + H2O <=> 2,5-Dichloro-4-oxohex-2-enedioate (R06835, EC 3.1.1.45). Catalysed by carboxymethylenebutenolidase: MP3633_2241, MP3633_0973.
- cis-2-Chloro-4-carboxymethylenebut-2-en-1,4-olide => 2-Chloromaleylacetate. cis-2-Chloro-4-carboxymethylenebut-2-en-1,4-olide + H2O <=> 2-Chloromaleylacetate (R05511, EC 3.1.1.45). Catalysed by carboxymethylenebutenolidase: MP3633_2241, MP3633_0973.
- trans-4-Carboxymethylenebut-2-en-4-olide => 2-Maleylacetate. trans-4-Carboxymethylenebut-2-en-4-olide + H2O <=> 2-Maleylacetate (R06838, EC 3.1.1.45). Catalysed by carboxymethylenebutenolidase: MP3633_2241, MP3633_0973.
- cis-4-Carboxymethylenebut-2-en-4-olide => 2-Maleylacetate. cis-4-Carboxymethylenebut-2-en-4-olide + H2O <=> 2-Maleylacetate (R03893, EC 3.1.1.45). Catalysed by carboxymethylenebutenolidase: MP3633_2241, MP3633_0973.
- Protoanemonin => cis-Acetylacrylate. Protoanemonin + H2O <=> cis-Acetylacrylate (R05510, EC 3.1.1.45). Catalysed by carboxymethylenebutenolidase: MP3633_2241, MP3633_0973.
- 2,3,5-Trichlorodienelactone => 2,3,5-Trichloromaleylacetate. 2,3,5-Trichlorodienelactone + H2O <=> 2,3,5-Trichloromaleylacetate (R09136, EC 3.1.1.45). Catalysed by carboxymethylenebutenolidase: MP3633_2241, MP3633_0973.

Name of this pathway: Chlorocyclohexane and chlorobenzene degradation - Marinomonas primoryensis
KEGG pathway mpri00361
Class: Metabolism > Xenobiotics biodegradation and metabolism
